Pathway: Aminobenzoate degradation - Pseudoalteromonas piratica
KEGG pathway pseo00627
Organism: Pseudoalteromonas piratica (Prokaryotes > Bacteria > other Gammaproteobacteria > Pseudoalteromonas)
Derived from the reference map by orthology, which does not show that the pathway is active here.
Class: Metabolism > Xenobiotics biodegradation and metabolism

## Reactions
- Benzoyl phosphate => Benzoate. Benzoyl phosphate + H2O <=> Benzoate + Orthophosphate (R01421, EC 3.6.1.7). Catalysed by acylphosphatase: OM33_09610.
- Phenol => 4-Hydroxybenzoate. 4-Hydroxybenzoate <=> Phenol + CO2 (R01238, EC 4.1.1.61). Catalysed by flavin prenyltransferase: OM33_00345.
